EMBL GEMs Flavobacterium succinicans LMG 10402: Riboflavin metabolism
Organism: Flavobacterium succinicans LMG 10402
3 reactions and 3 genes.
The model file names no subsystems; reactions are grouped by the subsystem or pathway that their identifiers have in BiGG, VMH, KEGG or MetaCyc, so a group may be only a fragment of its pathway.

1. ACP1 FMN (ACP1_FMN), EC 3.1.3.2
   FMN + H2O => Phosphate + Riboflavin  (cytosol)
   Genes: WP_024980323.1

2. GTP cyclohydrolase II (GTPCII)
   GTP + 3 H2O => Formate + 2 H+ + Diphosphate + 2 5 Diamino 6 hydroxy 4 5 phosphoribosylamino pyrimidine  (cytosol)
   Genes: WP_024980106.1

3. Diaminohydroxyphosphoribosylaminopyrimidine deaminase (DHPPDA)
   H+ + H2O + 2 5 Diamino 6 hydroxy 4 5 phosphoribosylamino pyrimidine => 5-Amino-6-(5'-phosphoribosylamino)uracil + Ammonium  (cytosol)
   Genes: WP_024982341.1